# Mismatch repair - Kosakonia cowanii
KEGG pathway kco03430
Organism: Kosakonia cowanii (Prokaryotes > Bacteria > Enterobacteria > Kosakonia)
Genes are placed on KEGG's reference pathway by orthology. The organism may not use every step.
Class: Genetic Information Processing > Replication and repair

Genes
* BWI95_05480: DNA mismatch repair protein MutS [K03555]
* BWI95_03380: DNA mismatch repair protein MutL [K03572]
* BWI95_05700: DNA mismatch repair protein MutH [K03573]
* BWI95_22760: DNA-dependent helicase II [K03657; EC 5.6.2.4]
* BWI95_19935: exodeoxyribonuclease I [K01141; EC 3.1.11.1]
* BWI95_00260: exodeoxyribonuclease VII large subunit [K03601; EC 3.1.11.6]
* BWI95_11025: exodeoxyribonuclease VII small subunit [K03602; EC 3.1.11.6]
* BWI95_19025: exodeoxyribonuclease X [K10857; EC 3.1.11.-]
* BWI95_06075: single-stranded-DNA-specific exonuclease RecJ [K07462; EC 3.1.-.-]
* BWI95_03955: ssDNA-binding protein [K03111]
* BWI95_07975: DNA polymerase III subunit beta [K02338; EC 2.7.7.7]
* BWI95_11410: DNA polymerase III subunit gamma/tau [K02343; EC 2.7.7.7]
* BWI95_12110: DNA polymerase III subunit delta [K02340; EC 2.7.7.7]
* BWI95_14295: DNA polymerase III subunit delta' [K02341; EC 2.7.7.7]
* BWI95_10080: DNA polymerase III subunit epsilon [K02342; EC 2.7.7.7]
* BWI95_19020: DNA polymerase III subunit theta [K02345; EC 2.7.7.7]
* BWI95_02935: DNA polymerase III subunit chi [K02339; EC 2.7.7.7]
* BWI95_02360: DNA polymerase III subunit psi [K02344; EC 2.7.7.7]
* BWI95_08335: DNA ligase [K01972; EC 6.5.1.2]
* ligA (BWI95_21850): DNA ligase (NAD(+)) LigA [K01972; EC 6.5.1.2]
* BWI95_09570: DNA adenine methylase [K06223; EC 2.1.1.72]
